Riboflavin/FAD biosynthesis in Parageobacillus thermoglucosidasius NCIMB 11955

Genome GCF_001700985.1 (Bacilli); 8 of 12 orthologous groups present.

- ribA, GTP cyclohydrolase II (COG0807; EC 3.5.4.25): BCV53_RS16075 (WP_042384121.1, 397 aa)
  GTP + 4 H2O = 2,5-diamino-6-hydroxy-4-(5-phosphoribosylamino)-pyrimidine + formate + 2 phosphate + 3 H(+)
- RibD1, Diaminohydroxyphosphoribosylaminopyrimidine deaminase (COG0117; EC 3.5.4.26): BCV53_RS16085 (WP_230457117.1, 354 aa)
  2,5-diamino-6-hydroxy-4-(5-phosphoribosylamino)-pyrimidine + H2O + H(+) = 5-amino-6-(5-phospho-D-ribosylamino)uracil + NH4(+)
- RibD2, 5-amino-6-(5-phosphoribosylamino)uracil reductase (COG1985; EC 1.1.1.193): BCV53_RS16085 (WP_230457117.1, 354 aa)
  5-amino-6-(5-phospho-D-ribitylamino)uracil + NADP(+) = 5-amino-6-(5-phospho-D-ribosylamino)uracil + NADPH + H(+)
- RibB, 3,4-dihydroxy-2-butanone 4-phosphate synthase (COG0108; EC 4.1.99.12): BCV53_RS16075 (WP_042384121.1, 397 aa)
  D-ribulose 5-phosphate = (2S)-2-hydroxy-3-oxobutyl phosphate + formate + H(+)
- RibE, 6,7-dimethyl-8-ribityllumazine synthase (COG0054; EC 2.5.1.78): BCV53_RS16070 (WP_042384118.1, 155 aa)
  (2S)-2-hydroxy-3-oxobutyl phosphate + 5-amino-6-(D-ribitylamino)uracil = 6,7-dimethyl-8-(1-D-ribityl)lumazine + phosphate + 2 H2O + H(+)
- RibC, Riboflavin synthase (COG0307; EC 2.5.1.9): BCV53_RS16080 (WP_042384123.1, 215 aa)
  2 6,7-dimethyl-8-(1-D-ribityl)lumazine + H(+) = 5-amino-6-(D-ribitylamino)uracil + riboflavin
- RibF1, FAD synthase (COG0196; EC 2.7.7.2): BCV53_RS09330 (WP_013401248.1, 327 aa), BCV53_RS14495 (WP_042383807.1, 285 aa)
  FMN + ATP + H(+) = FAD + diphosphate
- RibL, FAD synthase (COG0615; EC 2.7.7.2): BCV53_RS01100 (WP_042384604.1, 128 aa)
  FMN + ATP + H(+) = FAD + diphosphate
Not found in this genome: gch3 (COG2429), ArfB (COG1402), RibCA (COG1731), RifK (COG1339)
